Organism: Rattus norvegicus

Receptors in cell-cell communication lists:
Anxa1 (Annexin A1): listed by ConnectomeDB2025; inferred from the human pair; PMID 33473125
Lrp1 (Prolow-density lipoprotein receptor-related protein 1): listed by ConnectomeDB2025; inferred from the human pair; PMID 36028175

Ligand: Cemip